Pathway: Lipoic acid metabolism - Citrobacter youngae
KEGG pathway cyo00785
Organism: Citrobacter youngae (Prokaryotes > Bacteria > Enterobacteria > Citrobacter)
The steps and any description are KEGG's general ones. This genome's genes are matched to them by orthology.
Class: Metabolism > Metabolism of cofactors and vitamins

Pyruvate oxidation, pyruvate => acetyl-CoA (module M00307, complete in this genome)
Step 1: Pyruvate + Thiamin diphosphate => 2-(alpha-Hydroxyethyl)thiamine diphosphate. Pyruvate + Thiamin diphosphate <=> 2-(alpha-Hydroxyethyl)thiamine diphosphate + CO2 (R00014, EC 1.2.4.1). Catalysed by pyruvate dehydrogenase E1 component: aceE (CD187_19950).
Step 2: 2-(alpha-Hydroxyethyl)thiamine diphosphate + Enzyme N6-(lipoyl)lysine <=> [Dihydrolipoyllysine-residue acetyltransferase] S-acetyldihydrolipoyllysine + Thiamin diphosphate (R03270, EC 1.2.4.1). Catalysed by pyruvate dehydrogenase E1 component: aceE.
Step 3: [Dihydrolipoyllysine-residue acetyltransferase] S-acetyldihydrolipoyllysine => Acetyl-CoA + Enzyme N6-(dihydrolipoyl)lysine. Acetyl-CoA + Enzyme N6-(dihydrolipoyl)lysine <=> CoA + [Dihydrolipoyllysine-residue acetyltransferase] S-acetyldihydrolipoyllysine (R02569, EC 2.3.1.12). Catalysed by pyruvate dehydrogenase E2 component (dihydrolipoyllysine-residue acetyltransferase): aceF (CD187_19945).
- Alternative to steps 1-3: Pyruvate => Acetyl-CoA. Pyruvate + CoA + NAD+ <=> Acetyl-CoA + CO2 + NADH + H+ (R00209, EC 1.2.1.104). Catalysed by pyruvate dehydrogenase E1 component: aceE; dihydrolipoyl dehydrogenase: lpdA (CD187_19940); pyruvate dehydrogenase E2 component (dihydrolipoyllysine-residue acetyltransferase): aceF. Alternatively: 2 Reduced ferredoxin + Acetyl-CoA + CO2 + 2 H+ <=> 2 Oxidized ferredoxin + Pyruvate + CoA (R01196, EC 1.2.7.1). Catalysed by pyruvate-ferredoxin/flavodoxin oxidoreductase: nifJ (CD187_11260). Alternatively: Pyruvate + CoA + Oxidized flavodoxin <=> Acetyl-CoA + CO2 + Reduced flavodoxin (R10866, EC 1.2.8.1). Catalysed by pyruvate-ferredoxin/flavodoxin oxidoreductase: nifJ.
Step 4: Enzyme N6-(dihydrolipoyl)lysine <=> Enzyme N6-(lipoyl)lysine. Enzyme N6-(dihydrolipoyl)lysine + NAD+ <=> Enzyme N6-(lipoyl)lysine + NADH + H+ (R07618, EC 1.8.1.4). Catalysed by dihydrolipoyl dehydrogenase: lpdA.

Lipoic acid biosynthesis, plants and bacteria, octanoyl-ACP => dihydrolipoyl-E2/H (module M00881, complete in this genome)
Step 1: Octanoyl-[acp] => [Lipoyl-carrier protein E2]-N6-octanoyl-L-lysine. Octanoyl-[acp] + Lipoyl-carrier protein E2 <=> [Lipoyl-carrier protein E2]-N6-octanoyl-L-lysine + Acyl-carrier protein (R12427, EC 2.3.1.181). Catalysed by lipoyl(octanoyl) transferase: CD187_17080.
Step 2: [Lipoyl-carrier protein E2]-N6-octanoyl-L-lysine => Enzyme N6-(dihydrolipoyl)lysine. [Lipoyl-carrier protein E2]-N6-octanoyl-L-lysine + [Fe-S] cluster scaffold protein carrying a [4Fe-4S]2+ cluster + 2 S-Adenosyl-L-methionine + 2 Reduced [2Fe-2S] ferredoxin + 8 H+ <=> Enzyme N6-(dihydrolipoyl)lysine + [Fe-S] cluster scaffold protein + 2 Hydrogen sulfide + 4 Fe2+ + 2 L-Methionine + 2 5'-Deoxyadenosine + 2 Oxidized [2Fe-2S] ferredoxin (R12423, EC 2.8.1.8). Catalysed by lipoyl synthase: lipA (CD187_17085).
Step 3: From the substrate of step 1: Octanoyl-[acp] => [Glycine cleavage system H]-N6-octanoyl-L-lysine. Octanoyl-[acp] + Glycine cleavage system H <=> [Glycine cleavage system H]-N6-octanoyl-L-lysine + Acyl-carrier protein (R12428, EC 2.3.1.181). Catalysed by lipoyl(octanoyl) transferase: CD187_17080.
Step 4: [Glycine cleavage system H]-N6-octanoyl-L-lysine => Dihydrolipoylprotein. [Glycine cleavage system H]-N6-octanoyl-L-lysine + [Fe-S] cluster scaffold protein carrying a [4Fe-4S]2+ cluster + 2 S-Adenosyl-L-methionine + 2 Reduced [2Fe-2S] ferredoxin + 8 H+ <=> Dihydrolipoylprotein + [Fe-S] cluster scaffold protein + 2 Hydrogen sulfide + 4 Fe2+ + 2 L-Methionine + 2 5'-Deoxyadenosine + 2 Oxidized [2Fe-2S] ferredoxin (R12424, EC 2.8.1.8). Catalysed by lipoyl synthase: lipA.

Glycine cleavage system (module M00621, complete in this genome)
Step 1: Glycine + Lipoylprotein <=> [Protein]-S8-aminomethyldihydrolipoyllysine + CO2 (R03425, EC 1.4.4.2). Catalysed by glycine cleavage system P protein (glycine dehydrogenase): CD187_04285.
Step 2: [Protein]-S8-aminomethyldihydrolipoyllysine + Tetrahydrofolate <=> Dihydrolipoylprotein + 5,10-Methylenetetrahydrofolate + Ammonia (R04125, EC 2.1.2.10). Catalysed by glycine cleavage system T protein (aminomethyltransferase): gcvT (CD187_04275).
Step 3: Dihydrolipoylprotein <=> Lipoylprotein. Dihydrolipoylprotein + NAD+ <=> Lipoylprotein + NADH + H+ (R03815, EC 1.8.1.4). Catalysed by dihydrolipoyl dehydrogenase: lpdA.
Step 4: From the substrate of step 2: Glycine + Tetrahydrofolate => Ammonia + 5,10-Methylenetetrahydrofolate. Glycine + Tetrahydrofolate + NAD+ <=> 5,10-Methylenetetrahydrofolate + Ammonia + CO2 + NADH + H+ (R01221, EC 1.4.1.27). Catalysed by glycine cleavage system P protein (glycine dehydrogenase): CD187_04285; dihydrolipoyl dehydrogenase: lpdA; glycine cleavage system T protein (aminomethyltransferase): gcvT; glycine cleavage system H protein: gcvH (CD187_04280).

Further reactions
- 2-Oxoglutarate + Thiamin diphosphate => 3-Carboxy-1-hydroxypropyl-ThPP. 2-Oxoglutarate + Thiamin diphosphate <=> 3-Carboxy-1-hydroxypropyl-ThPP + CO2 (R00621, EC 1.2.4.2). Catalysed by 2-oxoglutarate dehydrogenase E1 component: sucA (CD187_16670).
- 3-Carboxy-1-hydroxypropyl-ThPP + Enzyme N6-(lipoyl)lysine <=> [Dihydrolipoyllysine-residue succinyltransferase] S-succinyldihydrolipoyllysine + Thiamin diphosphate (R03316, EC 1.2.4.2). Catalysed by 2-oxoglutarate dehydrogenase E1 component: sucA.
- [Dihydrolipoyllysine-residue succinyltransferase] S-glutaryldihydrolipoyllysine => Enzyme N6-(dihydrolipoyl)lysine + Glutaryl-CoA. Glutaryl-CoA + Enzyme N6-(dihydrolipoyl)lysine <=> CoA + [Dihydrolipoyllysine-residue succinyltransferase] S-glutaryldihydrolipoyllysine (R02571, EC 2.3.1.61). Catalysed by 2-oxoglutarate dehydrogenase E2 component (dihydrolipoamide succinyltransferase): CD187_16665.
- [Dihydrolipoyllysine-residue succinyltransferase] S-succinyldihydrolipoyllysine => Succinyl-CoA + Enzyme N6-(dihydrolipoyl)lysine. Succinyl-CoA + Enzyme N6-(dihydrolipoyl)lysine <=> CoA + [Dihydrolipoyllysine-residue succinyltransferase] S-succinyldihydrolipoyllysine (R02570, EC 2.3.1.61). Catalysed by 2-oxoglutarate dehydrogenase E2 component (dihydrolipoamide succinyltransferase): CD187_16665.
- (R)-Lipoate => Lipoyl-AMP. ATP + (R)-Lipoate <=> Diphosphate + Lipoyl-AMP (R07770, EC 6.3.1.20). Catalysed by lipoate---protein ligase: lplA (CD187_20625).
- Octanoic acid => [Lipoyl-carrier protein E2]-N6-octanoyl-L-lysine. ATP + Octanoic acid + Lipoyl-carrier protein E2 <=> [Lipoyl-carrier protein E2]-N6-octanoyl-L-lysine + AMP + Diphosphate (R12429, EC 6.3.1.20). Catalysed by lipoate---protein ligase: lplA.
- (R)-Lipoate => Lipoylprotein. ATP + (R)-Lipoate + Glycine cleavage system H <=> Lipoylprotein + AMP + Diphosphate (R12433, EC 6.3.1.20). Catalysed by lipoate---protein ligase: lplA.
- Dihydrolipoate => Dihydrolipoyl-AMP. ATP + Dihydrolipoate <=> Dihydrolipoyl-AMP + Diphosphate (R12434). Catalysed by lipoate---protein ligase: lplA.
- (R)-Lipoate => Enzyme N6-(lipoyl)lysine. ATP + (R)-Lipoate + Lipoyl-carrier protein E2 <=> Enzyme N6-(lipoyl)lysine + AMP + Diphosphate (R12449, EC 6.3.1.20). Catalysed by lipoate---protein ligase: lplA.

Modules complete in this genome
- Glycine cleavage system (M00621)
- Pyruvate oxidation, pyruvate => acetyl-CoA (M00307)
- Lipoic acid biosynthesis, plants and bacteria, octanoyl-ACP => dihydrolipoyl-E2/H (M00881)
